Organism: Eragrostis curvula
Source: MapMan bin assignment (PLAZA 5.0)

Genes assigned to this bin (3):
- EJB05_05961
- EJB05_09189
- EJB05_09210

MapMan bin: RNA biosynthesis > RNA polymerase II-dependent transcription > transcription initiation > TFIIh basal transcription factor complex > core module > component TFB1
Identifier: 15.3.3.5.1.4
Parent bin: RNA biosynthesis > RNA polymerase II-dependent transcription > transcription initiation > TFIIh basal transcription factor complex > core module
